# Phosphotransferase system (PTS) - Apilactobacillus apisilvae
KEGG pathway aapi02060
Organism: Apilactobacillus apisilvae (Prokaryotes > Bacteria > Bacilli > Apilactobacillus)
Projected from a reference pathway through KEGG orthologs, so not all of it need apply to this organism.
Class: Environmental Information Processing > Membrane transport

## Interactions and regulation (reference wiring, genes placed by orthology)
  ptsP activates MOO46_03140 [ptsH] by phosphorylation.

## Genes
  ptsP (MOO46_03135): phosphoenolpyruvate--protein phosphotransferase [K08483; EC 2.7.3.9]
  MOO46_03140: phosphocarrier protein HPr [K02784]
